EMBL GEMs Bacillus panaciterrae DSM 19096: Transport, extracellular
Organism: Bacillus panaciterrae DSM 19096
45 reactions and 37 genes.
The model file names no subsystems; reactions are grouped by the subsystem or pathway that their identifiers have in BiGG, VMH, KEGG or MetaCyc, so a group may be only a fragment of its pathway.

reaction | equation | compartment | EC | gene rule | PMID
ABUTt2r: 4 aminobutyrate reversible transport in via proton symport | 4-Aminobutanoate [extracellular space] + H+ [extracellular space] <-> 4-Aminobutanoate [cytosol] + H+ [cytosol] | several | - | WP_028401770.1 or WP_051317016.1 | -
ACACt2: Acetoacetate transport via proton symport | Acetoacetate [extracellular space] + H+ [extracellular space] <-> Acetoacetate [cytosol] + H+ [cytosol] | several | - | WP_028403135.1 | -
ACALDt: Acetaldehyde reversible transport | Acetaldehyde [extracellular space] <-> Acetaldehyde [cytosol] | several | - | none (spontaneous) | -
AKGt2r: 2 oxoglutarate reversible transport via symport | 2-Oxoglutarate [extracellular space] + H+ [extracellular space] <-> 2-Oxoglutarate [cytosol] + H+ [cytosol] | several | - | WP_028402895.1 | -
ALAt2r: L alanine reversible transport via proton symport | L-Alanine [extracellular space] + H+ [extracellular space] <-> L-Alanine [cytosol] + H+ [cytosol] | several | - | WP_028399296.1 or WP_028401734.1 or WP_028401830.1 | -
ALAt4: Alanine-Sodium symporter | L-Alanine [extracellular space] + Sodium [extracellular space] -> L-Alanine [cytosol] + Sodium [cytosol] | several | - | WP_028401830.1 | -
ARGt2r: L arganine reversible transport via proton symport | L-Arginine [extracellular space] + H+ [extracellular space] -> L-Arginine [cytosol] + H+ [cytosol] | several | - | WP_028400081.1 or WP_028400321.1 or WP_081415239.1 or (WP_028400060.1 and WP_028400321.1) | -
BUTt2r: Butyrate transport via proton symport, reversible | Butyrate (n-C4:0) [extracellular space] + H+ [extracellular space] <-> Butyrate (n-C4:0) [cytosol] + H+ [cytosol] | several | - | WP_028403135.1 | -
BZt: Benzoate transport (diffusion) | Benzoate [extracellular space] <-> Benzoate [cytosol] | several | - | none (spontaneous) | -
CADVt: Lysine/Cadaverine antiporter | 1,5-Diaminopentane [cytosol] + H+ [extracellular space] + L-Lysine [extracellular space] -> H+ [cytosol] + L-Lysine [cytosol] + 1,5-Diaminopentane [extracellular space] | several | - | - | -
CO2t: CO2 transporter via diffusion | CO2 [extracellular space] <-> CO2 [cytosol] | several | - | none (spontaneous) | -
CYTDt4: Cytidine transport in via sodium symport | Cytidine [extracellular space] + Sodium [extracellular space] -> Cytidine [cytosol] + Sodium [cytosol] | several | - | WP_028402826.1 | -
DADNt2: Deoxyadenosine transport in via proton symport | Deoxyadenosine [extracellular space] + H+ [extracellular space] -> Deoxyadenosine [cytosol] + H+ [cytosol] | several | - | WP_028402826.1 | -
DCYTt2: Deoxycytidine transport in via proton symport | Deoxycytidine [extracellular space] + H+ [extracellular space] -> Deoxycytidine [cytosol] + H+ [cytosol] | several | - | WP_028400142.1 or WP_028402826.1 | -
D_LACt2: D lactate transport via proton symport | H+ [extracellular space] + D-Lactate [extracellular space] <-> H+ [cytosol] + D-Lactate [cytosol] | several | - | WP_028401464.1 | -
DRIBabc: Deoxyribose transport via ABC system | ATP [cytosol] + H2O [cytosol] + Deoxyribose [extracellular space] -> ADP [cytosol] + H+ [cytosol] + Phosphate [cytosol] + Deoxyribose [cytosol] | several | - | - | -
DURIt2: Deoxyuridine transport in via proton symport | Deoxyuridine [extracellular space] + H+ [extracellular space] -> Deoxyuridine [cytosol] + H+ [cytosol] | several | - | WP_028402826.1 | -
ETHAt: Ethanolamine transport via diffusion  extracellular | Ethanolamine [extracellular space] <-> Ethanolamine [cytosol] | several | - | WP_028402191.1 | -
GLYALDt: Glyceraldehyde facilitated diffusion | D-Glyceraldehyde [extracellular space] <-> D-Glyceraldehyde [cytosol] | several | - | WP_028399679.1 | -
GLYCLTt2r: Glycolate transport via proton symport, reversible | Glycolate [extracellular space] + H+ [extracellular space] <-> Glycolate [cytosol] + H+ [cytosol] | several | - | WP_028400287.1 or WP_028401464.1 | -
GLYCt: Glycerol transport via channel | Glycerol [cytosol] <-> Glycerol [extracellular space] | several | - | WP_028399679.1 or WP_028402508.1 | -
GLYt2r: Glycine reversible transport via proton symport | Glycine [extracellular space] + H+ [extracellular space] <-> Glycine [cytosol] + H+ [cytosol] | several | - | WP_028399296.1 or WP_028401830.1 or WP_028402851.1 | -
GUAt2r: Guanine reversible transport via proton symport | Guanine [extracellular space] + H+ [extracellular space] -> Guanine [cytosol] + H+ [cytosol] | several | - | WP_028399536.1 or WP_028401938.1 | -
H2Ot: H2O transport via diffusion | H2O [extracellular space] <-> H2O [cytosol] | several | - | none (spontaneous) | -
H2St | Hydrogen sulfide [extracellular space] <-> Hydrogen sulfide [cytosol] | several | - | none (spontaneous) | -
HXANt2r: Hypoxanthine reversible transport via proton symport | H+ [extracellular space] + Hypoxanthine [extracellular space] -> H+ [cytosol] + Hypoxanthine [cytosol] | several | - | WP_028399536.1 or WP_028401938.1 | -
Kt2r: Potassium reversible transport  via proton symport | H+ [extracellular space] + Potassium [extracellular space] -> H+ [cytosol] + Potassium [cytosol] | several | - | WP_081415187.1 | -
L_LACt2r: L lactate reversible transport via proton symport | H+ [extracellular space] + L-Lactate [extracellular space] <-> H+ [cytosol] + L-Lactate [cytosol] | several | - | WP_028400287.1 or WP_028401464.1 or WP_028402637.1 or WP_028403425.1 | -
LYSt2r: L lysine reversible transport via proton symport | H+ [extracellular space] + L-Lysine [extracellular space] -> H+ [cytosol] + L-Lysine [cytosol] | several | - | WP_028399316.1 or WP_051317305.1 or WP_051317312.1 | -
NH4t: Ammonia reversible transport | Ammonium [extracellular space] <-> Ammonium [cytosol] | several | - | WP_028401477.1 or WP_028402553.1 (can also be spontaneous) | -
NOt: NO transport (diffusion) | Nitric oxide [extracellular space] <-> Nitric oxide [cytosol] | several | - | - | -
O2t: O2 transport  diffusion | O2 [extracellular space] <-> O2 [cytosol] | several | - | none (spontaneous) | -
PIt2r: Phosphate reversible transport via symport | H+ [extracellular space] + Phosphate [extracellular space] <-> H+ [cytosol] + Phosphate [cytosol] | several | - | WP_028400422.1 | -
PNTOt2: Pantothenate reversible transport via proton symport | H+ [extracellular space] + (R)-Pantothenate [extracellular space] <-> H+ [cytosol] + (R)-Pantothenate [cytosol] | several | - | WP_028402773.1 | -
PROt2r: L proline reversible transport via proton symport | H+ [extracellular space] + L-Proline [extracellular space] <-> H+ [cytosol] + L-Proline [cytosol] | several | - | WP_028399293.1 or WP_028399827.1 or WP_028401362.1 | -
PROt4: Na+/Proline-L symporter | Sodium [extracellular space] + L-Proline [extracellular space] -> Sodium [cytosol] + L-Proline [cytosol] | several | - | WP_028399293.1 | -
PTRCORNt7: Putrescine/ornithine antiporter | Ornithine [cytosol] + Putrescine [extracellular space] <-> Putrescine [cytosol] + Ornithine [extracellular space] | several | - | WP_028402688.1 | -
PYRt2: Pyruvate transport in via proton symport | H+ [extracellular space] + Pyruvate [extracellular space] <-> H+ [cytosol] + Pyruvate [cytosol] | several | - | WP_028403425.1 | -
SPMDt3: Spermidine transport out via proton antiport | Spermidine [cytosol] + H+ [extracellular space] -> H+ [cytosol] + Spermidine [extracellular space] | several | - | WP_028401179.1 | -
SUCCt2r: Succinate transport via proton symport | H+ [extracellular space] + Succinate [extracellular space] <-> H+ [cytosol] + Succinate [cytosol] | several | - | WP_028401753.1 or WP_028402895.1 | -
THMDt4: Thymidine transport in via sodium symport | Sodium [extracellular space] + Thymidine [extracellular space] -> Sodium [cytosol] + Thymidine [cytosol] | several | - | WP_028402826.1 | -
THMt2: Thiamine transport in via proton symport | H+ [extracellular space] + Thiamin [extracellular space] -> H+ [cytosol] + Thiamin [cytosol] | several | - | - | -
UREAt: Urea transport via facilitate diffusion | Urea [extracellular space] <-> Urea [cytosol] | several | - | WP_028399679.1 | -
URIt2: Uridine transport in via proton symport | H+ [extracellular space] + Uridine [extracellular space] -> H+ [cytosol] + Uridine [cytosol] | several | - | WP_028400142.1 or WP_028402826.1 | -
URIt4: Uridine transport in via sodium symport | Sodium [extracellular space] + Uridine [extracellular space] -> Sodium [cytosol] + Uridine [cytosol] | several | - | WP_028402826.1 | -